Organism: Coraliomargarita akajimensis DSM 45221. Proteins placed by automatic annotation (unreviewed entries).

Sub-pathway: phenylpyruvate from prephenate
Step 1 of 1: prephenate dehydratase (EC 4.2.1.51); chorismate mutase (EC 5.4.99.5). Genes: Caka_2330 (D5EMV7)
  prephenate + H(+) = 3-phenylpyruvate + CO2 + H2O [RHEA:21648]
  chorismate = prephenate [RHEA:13897]

Pathway: L-phenylalanine biosynthesis (amino-acid biosynthesis) in Coraliomargarita akajimensis DSM 45221.
